Organism: Erigeron canadensis
Source: MapMan bin assignment (PLAZA 5.0)

Genes assigned to this bin (2):
- ECA234G3945
- ECA233G5282

MapMan bin: Protein modification > phosphorylation > TKL protein kinase superfamily > MLK protein kinase families > protein kinase (MLK-II)
Identifier: 18.4.1.31.2
Parent bin: Protein modification > phosphorylation > TKL protein kinase superfamily > MLK protein kinase families
